MapMan bin: Cell cycle organisation > organelle division > plastid division > peptidoglycan system > UDP-N-acetylmuramic acid pentapeptide formation > D-alanine:D-alanine ligase (DDL)
Species: Chenopodium quinoa
Database: MapMan bin assignment (PLAZA 5.0)
Identifier: 13.6.1.8.2.5
Parent bin: Cell cycle organisation > organelle division > plastid division > peptidoglycan system > UDP-N-acetylmuramic acid pentapeptide formation

Genes assigned to this bin (2):
- LOC110730606 (D-alanine--D-alanine ligase-like)
- AUR62026359
